MapMan bin: Carbohydrate metabolism > nucleotide sugar biosynthesis > GDP-L-fucose biosynthesis > salvage biosynthesis > bifunctional L-fucokinase and GDP-L-fucose pyrophosphorylase
Species: Lactuca sativa
Database: MapMan bin assignment (PLAZA 5.0)
Identifier: 3.13.2.2.1
Parent bin: Carbohydrate metabolism > nucleotide sugar biosynthesis > GDP-L-fucose biosynthesis > salvage biosynthesis

Genes assigned to this bin (1):
- Lsat_1_v5_gn_7_2761
